Lipoprotein biosynthesis (diacylglyceryl transfer) in Bacillus aerolatus

Class: Protein modification. Proteins placed by automatic annotation (unreviewed entries).

Member: phosphatidylglycerol--prolipoprotein diacylglyceryl transferase (EC 2.5.1.145). Genes: lgt (F9802_09720, A0A6I1FUS5)
  L-cysteinyl-[prolipoprotein] + a 1,2-diacyl-sn-glycero-3-phospho-(1'-sn-glycerol) = an S-1,2-diacyl-sn-glyceryl-L-cysteinyl-[prolipoprotein] + sn-glycerol 1-phosphate + H(+) [RHEA:56712]
